MapMan bin: Cell wall organisation > hemicellulose > arabinogalactan
Species: Selaginella moellendorffii
Database: MapMan bin assignment (PLAZA 5.0)
Identifier: 21.2.5
Parent bin: Cell wall organisation > hemicellulose
Child terms with annotated genes: Cell wall organisation > hemicellulose > arabinogalactan > biosynthesis (11); Cell wall organisation > hemicellulose > arabinogalactan > modification (2)

Cell wall organisation > hemicellulose > arabinogalactan > biosynthesis (11):
SMO013G0009, SMO119G0469, SMO141G0208, SMO145G0137, SMO164G0058, SMO167G0092, SMO331G0026, SMO347G0382, SMO351G0567, SMO356G0677, SMO364G0056

Cell wall organisation > hemicellulose > arabinogalactan > modification (2):
SMO203G0154, SMO228G0195
